Phf12
Organism: Mus musculus (translated from human by orthology)
Evidence: text mining, prediction, high-throughput screens or automatic expansion of pathway diagrams; not curated as such by hand
Identifier: Q5SPL2
Protein name: PHD finger protein 12

Text-mined or predicted regulation:
Cdk1 (Cyclin-dependent kinase 1) acts on Phf12 [NetworKIN; PMID 17570479]
Gsk3b (Glycogen synthase kinase-3 beta) acts on Phf12 [NetworKIN; PMID 17570479]
Mapk14 (Mitogen-activated protein kinase 14) acts on Phf12 [NetworKIN; PMID 17570479]
Transcription factors without a cited paper, each regulates transcription of Phf12: Atf1, E2f1, Zbtb33, Znf318 [ReMap, DoRothEA confidence D]; Cebpa, Ctcf, E2f4, Egr1, Fos, Gata2, Gata3, Hnf4a, Runx1, Tal1, Tfap2c [PAZAR, DoRothEA confidence D]; Ets1 [PAZAR, ReMap, DoRothEA confidence B]; Foxa1 [JASPAR, PAZAR, DoRothEA confidence C]; Foxk2, Zfx [JASPAR, ReMap, DoRothEA confidence C]; Nr2c2 [ARACNe-GTEx, ReMap, DoRothEA confidence C]; Nrf1, Six5 [ENCODE-proximal]
Phosphorylation at Thr879 by Cdk1 [KEA; PMID 17570479]; Gsk3b [KEA; PMID 17570479]; Mapk14 [KEA; PMID 17570479]